A KEGG organism pathway
Organism: Streptomyces cyanogenus (Prokaryotes > Bacteria > Actinomycetota > Streptomyces)
The steps and any description are KEGG's general ones. This genome's genes are matched to them by orthology.

Reaction sequence 1
(1) Acetyl-CoA <=> Acetyl phosphate. Acetyl-CoA + Orthophosphate <=> CoA + Acetyl phosphate (R00230, EC 2.3.1.8). Catalysed by phosphate acetyltransferase: pta (S1361_26785).
(2) Acetyl phosphate <=> Acetate. ATP + Acetate <=> ADP + Acetyl phosphate (R00315, EC 2.7.2.1). Catalysed by acetate kinase: ackA (S1361_26780).

Further reactions
* L-Cysteate => Taurine. L-Cysteate <=> Taurine + CO2 (R01682, EC 4.1.1.15). Catalysed by glutamate decarboxylase: gadB (S1361_21970).
* 2-Oxoglutarate + Taurine => L-Glutamate + Sulfoacetaldehyde. Taurine + 2-Oxoglutarate <=> Sulfoacetaldehyde + L-Glutamate (R01684, EC 2.6.1.55). Catalysed by taurine---2-oxoglutarate transaminase: tpa1 (S1361_21440).
* L-Glutamate => 2-Oxoglutarate. L-Glutamate + NAD+ + H2O <=> 2-Oxoglutarate + Ammonia + NADH + H+ (R00243, EC 1.4.1.2). Catalysed by glutamate dehydrogenase: gdhB1 (S1361_16140).
* Taurine => 5-L-Glutamyl-taurine. (5-L-Glutamyl)-peptide + Taurine <=> Peptide + 5-L-Glutamyl-taurine (R01687, EC 2.3.2.2). Catalysed by gamma-glutamyltranspeptidase / glutathione hydrolase: ggt (S1361_32025), ywrD (S1361_32155).
* L-Alanine <=> Pyruvate. L-Alanine + NAD+ + H2O <=> Pyruvate + Ammonia + NADH + H+ (R00396, EC 1.4.1.1). Catalysed by alanine dehydrogenase: ald2 (S1361_09765).
* 3-Sulfino-L-alanine => Hypotaurine. 3-Sulfino-L-alanine <=> Hypotaurine + CO2 (R02466, EC 4.1.1.15). Catalysed by glutamate decarboxylase: gadB.

This pathway is Taurine and hypotaurine metabolism - Streptomyces cyanogenus.
KEGG pathway scyg00430
Class: Metabolism > Metabolism of other amino acids

Modules complete in this genome
* Phosphate acetyltransferase-acetate kinase pathway, acetyl-CoA => acetate (M00579)
